Organism: Methylobacter tundripaludum SV96. Proteins placed by automatic annotation (unreviewed entries).

Sub-pathway: acetyl-CoA from acetate
Step 1 of 2: acetate kinase (EC 2.7.2.1). Genes: ackA (Mettu_0437, G3IUY3)
  acetate + ATP = acetyl phosphate + ADP [RHEA:11352]

Pathway: acetyl-CoA biosynthesis (metabolic intermediate biosynthesis) in Methylobacter tundripaludum SV96.
